KBase model GCF_001305615.1: Oxidative Phosphorylation
Organism: Actibacterium sp. EMB200-NS6
11 reactions and 17 genes.
The model file names no subsystems; reactions are grouped by the subsystem or pathway that their identifiers have in BiGG, VMH, KEGG or MetaCyc, so a group may be only a fragment of its pathway.

1. hydrogenase (ubiquinone-8: 2 protons), EC 1.18.99.1
   2 H+ [cytosol] + H2 [cytosol] + Ubiquinone-8 [cytosol] → 2 H+ [extracellular space] + Ubiquinol-8 [cytosol]
   Genes: TQ29_RS13640

2. succinate dehyrdogenase
   FADH2 + Ubiquinone-8 → FAD + H+ + Ubiquinol-8  (cytosol)
   Genes: (TQ29_RS02465 and TQ29_RS02470) or TQ29_RS02455 or TQ29_RS02460

3. quinone reductase, EC 1.6.5.2, 1.6.5.3
   NADH + H+ + 2-Demethylmenaquinone 8 → NAD + 2-Demethylmenaquinol 8  (cytosol)
   Genes: TQ29_RS12390

4. NAD(P) transhydrogenase, EC 1.6.1.1
   NADH [cytosol] + NADP [cytosol] + 2 H+ [extracellular space] ⇌ NAD [cytosol] + NADPH [cytosol] + 2 H+ [cytosol]
   Genes: TQ29_RS06215 and TQ29_RS06210

5. lactate oxidation, EC 1.1.2.3
   L-Lactate + Ubiquinone-8 → Pyruvate + Ubiquinol-8  (cytosol)
   Genes: TQ29_RS03825 and TQ29_RS05980

6. Nitrate reductase (Ubiquinol-8), EC 1.7.99.4
   2 H+ [cytosol] + Nitrate [cytosol] + Ubiquinol-8 [cytosol] → H2O [cytosol] + 2 H+ [extracellular space] + Nitrite [cytosol] + Ubiquinone-8 [cytosol]
   Genes: TQ29_RS04225

7. Nitrate reductase (Menaquinol-8)
   2 H+ [cytosol] + Nitrate [cytosol] + Menaquinol 8 [cytosol] ⇌ H2O [cytosol] + 2 H+ [extracellular space] + Nitrite [cytosol] + Menaquinone 8 [cytosol]
   Genes: (TQ29_RS04215 and TQ29_RS12860) or TQ29_RS04225

8. NADH dehydrogenase (menaquinone-8 & 0 protons), EC 1.6.5.3
   NADH + H+ + Menaquinone 8 → NAD + Menaquinol 8  (cytosol)
   Genes: TQ29_RS12390

9. cytochrome oxidase bd (menaquinol-8: 2 protons)
   0.5 O2 [cytosol] + 2 H+ [cytosol] + Menaquinol 8 [cytosol] → H2O [cytosol] + 2 H+ [extracellular space] + Menaquinone 8 [cytosol]
   Genes: TQ29_RS17205 or TQ29_RS13640 or TQ29_RS17200 or TQ29_RS13635 or TQ29_RS02455

10. glycerol-3-phosphate dehydrogenase (menaquinone-8), EC 1.1.99.5
   Glycerol-3-phosphate + Menaquinone 8 → Glycerone-phosphate + Menaquinol 8  (cytosol)
   Genes: TQ29_RS04980

11. L-Lactate dehydrogenase (menaquinone), EC 1.1.2.3
   L-Lactate + Menaquinone 8 → Pyruvate + Menaquinol 8  (cytosol)
   Genes: TQ29_RS03825 and TQ29_RS05980